L-serine biosynthesis in Allofrancisella guangzhouensis

Class: Amino-acid biosynthesis. Proteins placed by automatic annotation (unreviewed entries).

Sub-pathway: L-serine from 3-phospho-D-glycerate
Step 1 of 3: phosphoglycerate dehydrogenase (EC 1.1.1.95); 2-oxoglutarate reductase (EC 1.1.1.399). Genes: SD28_04680 (A0A0A8E4N9)
  (2R)-3-phosphoglycerate + NAD(+) = 3-phosphooxypyruvate + NADH + H(+) [RHEA:12641]
  (R)-2-hydroxyglutarate + NAD(+) = 2-oxoglutarate + NADH + H(+) [RHEA:49612]
Step 2 of 3: phosphoserine transaminase (EC 2.6.1.52). Genes: serC (SD28_05805, A0A0A8E4M9)
  O-phospho-L-serine + 2-oxoglutarate = 3-phosphooxypyruvate + L-glutamate [RHEA:14329]
  4-(phosphooxy)-L-threonine + 2-oxoglutarate = (R)-3-hydroxy-2-oxo-4-phosphooxybutanoate + L-glutamate [RHEA:16573]
